Organism: Parasaccharibacter apium G7 7 3c, genome GCF_002079945.1 (Alphaproteobacteria); 1 of 6 orthologous groups of one pathway present.

- SuhB, Archaeal fructose-1,6-bisphosphatase (COG0483; EC 3.1.3.11): B6V90_RS06720 (WP_081563079.1, 264 aa), B6V90_RS07570 (WP_043560076.1, 268 aa), B6V90_RS08985 (WP_081563295.1, 275 aa)
  beta-D-fructose 1,6-bisphosphate + H2O = beta-D-fructose 6-phosphate + phosphate
Not found in this genome: PpsA (COG0574), PckA (COG1866), PckG (COG1274), Fbp (COG0158), FbpC (COG3855)

Pathway or system: Gluconeogenesis.
